L-cysteine biosynthesis in Vibrio fortis

Class: Amino-acid biosynthesis. Proteins placed by automatic annotation (unreviewed entries).

Sub-pathway: L-cysteine from L-serine
Step 1 of 2: serine O-acetyltransferase (EC 2.3.1.30). Genes: cysE (VFDL14_15610, A0A066UMJ5)
  L-serine + acetyl-CoA = O-acetyl-L-serine + CoA [RHEA:24560]
Step 2 of 2: cysteine synthase (EC 2.5.1.47). Genes: VFDL14_01000 (A0A066UTZ4), VFDL14_23660 (A0A066UW67)
  O-acetyl-L-serine + hydrogen sulfide = L-cysteine + acetate [RHEA:14829]
